Protoporphyrin-IX biosynthesis in Chryseobacterium scophthalmum

Class: Porphyrin-containing compound metabolism. Proteins placed by automatic annotation (unreviewed entries).

Sub-pathway: 5-aminolevulinate from L-glutamyl-tRNA(Glu)
Step 1 of 2: glutamyl-tRNA reductase (EC 1.2.1.70). Genes: hemA (SAMN05421769_2584, A0A1N6HJS3)
  (S)-4-amino-5-oxopentanoate + tRNA(Glu) + NADP(+) = L-glutamyl-tRNA(Glu) + NADPH + H(+) [RHEA:12344]
Step 2 of 2: glutamate-1-semialdehyde 2,1-aminomutase (EC 5.4.3.8). Genes: hemL (SAMN05421769_1769, A0A1N6G0X2)
  (S)-4-amino-5-oxopentanoate = 5-aminolevulinate [RHEA:14265]

Sub-pathway: coproporphyrinogen-III from 5-aminolevulinate
Step 1 of 4: porphobilinogen synthase (EC 4.2.1.24). Genes: SAMN05421769_1408 (A0A1N6FLR5)
  2 5-aminolevulinate = porphobilinogen + 2 H2O + H(+) [RHEA:24064]
Step 4 of 4: uroporphyrinogen decarboxylase (EC 4.1.1.37). Genes: hemE (SAMN05421769_2579, A0A1N6HJI1)
  uroporphyrinogen III + 4 H(+) = coproporphyrinogen III + 4 CO2 [RHEA:19865]

Sub-pathway: protoporphyrinogen-IX from coproporphyrinogen-III (AdoMet route)
Step 1 of 1: coproporphyrinogen dehydrogenase (EC 1.3.98.3). Genes: SAMN05421769_0256 (A0A1N6EEP3)
  coproporphyrinogen III + 2 S-adenosyl-L-methionine = protoporphyrinogen IX + 2 5'-deoxyadenosine + 2 L-methionine + 2 CO2 [RHEA:15425]

Sub-pathway: protoporphyrin-IX from protoporphyrinogen-IX
Step 1 of 1. Genes: SAMN05421769_3348 (A0A1N6IDS7)
  protoporphyrinogen IX + 3 A = protoporphyrin IX + 3 AH2 [RHEA:62000]
